CMP-3-deoxy-D-manno-octulosonate biosynthesis in Parahaliea aestuarii

Class: Nucleotide-sugar biosynthesis. Proteins placed by automatic annotation (unreviewed entries).

Sub-pathway: CMP-3-deoxy-D-manno-octulosonate from 3-deoxy-D-manno-octulosonate and CTP
Step 1 of 1: 3-deoxy-manno-octulosonate cytidylyltransferase (EC 2.7.7.38). Genes: kdsB (FVW59_04680, A0A5C8ZYQ5)
  3-deoxy-alpha-D-manno-oct-2-ulosonate + CTP = CMP-3-deoxy-beta-D-manno-octulosonate + diphosphate [RHEA:23448]
